A KEGG organism pathway
Organism: Fimbriimonas ginsengisoli (Prokaryotes > Bacteria > Armatimonadota > Fimbriimonas)
Derived from the reference map by orthology, which does not show that the pathway is active here.

[Reaction sequence 1]
Step 1: L-Serine <=> O-Acetyl-L-serine. L-Serine + Acetyl-CoA <=> O-Acetyl-L-serine + CoA (R00586, EC 2.3.1.30). Catalysed by serine O-acetyltransferase: OP10G_0960, OP10G_3259, OP10G_3303.
Step 2: O-Acetyl-L-serine + Hydrogen sulfide => L-Cysteine. O-Acetyl-L-serine + Hydrogen sulfide <=> L-Cysteine + Acetate (R00897, EC 2.5.1.47). Catalysed by cysteine synthase: OP10G_0959, OP10G_3683.

[Reaction sequence 2 (genes listed for only part of it)]
Step 1: L-Aspartate => 4-Phospho-L-aspartate. ATP + L-Aspartate <=> ADP + 4-Phospho-L-aspartate (R00480, EC 2.7.2.4). Catalysed by aspartate kinase: OP10G_3345.
Step 2: 4-Phospho-L-aspartate => L-Aspartate 4-semialdehyde. L-Aspartate 4-semialdehyde + Orthophosphate + NADP+ <=> 4-Phospho-L-aspartate + NADPH + H+ (R02291, EC 1.2.1.11). Catalysed by aspartate-semialdehyde dehydrogenase: OP10G_0501.
Step 3: L-Aspartate 4-semialdehyde <=> L-Homoserine. L-Homoserine + NAD+ <=> L-Aspartate 4-semialdehyde + NADH + H+ (R01773, EC 1.1.1.3). Catalysed by homoserine dehydrogenase: OP10G_4814. Alternatively: L-Homoserine + NADP+ <=> L-Aspartate 4-semialdehyde + NADPH + H+ (R01775, EC 1.1.1.3). Catalysed by homoserine dehydrogenase: OP10G_4814.
Step 4: L-Homoserine <=> O-Succinyl-L-homoserine. Succinyl-CoA + L-Homoserine <=> CoA + O-Succinyl-L-homoserine (R01777, EC 2.3.1.46). Catalysed by homoserine O-acetyltransferase/O-succinyltransferase: OP10G_0049.
Step 5: O-Succinyl-L-homoserine => L-Cystathionine. O-Succinyl-L-homoserine + L-Cysteine <=> L-Cystathionine + Succinate (R03260, EC 2.5.1.48). Catalysed by cystathionine gamma-synthase: OP10G_1906.
Step 6: From the product of step 3: L-Homoserine => O-Phospho-L-homoserine. ATP + L-Homoserine <=> ADP + O-Phospho-L-homoserine (R01771, EC 2.7.1.39). Catalysed by homoserine kinase: OP10G_0459.
Step 7: O-Phospho-L-homoserine => L-Cystathionine. Reaction R13363. No gene is listed for this step.
Step 8: L-Cystathionine => L-Homocysteine. Reaction R01286. No gene is listed for this step.
Step 9: L-Homocysteine => L-Methionine. 5-Methyltetrahydrofolate + L-Homocysteine <=> Tetrahydrofolate + L-Methionine (R00946, EC 2.1.1.13). Catalysed by 5-methyltetrahydrofolate--homocysteine methyltransferase: OP10G_3996, OP10G_4797; methionine synthase / methylenetetrahydrofolate reductase (NADH): OP10G_2139.

[Reaction sequence 3 (genes listed for only part of it)]
Step 1: L-Methionine => S-Adenosyl-L-methionine. Orthophosphate + Diphosphate + S-Adenosyl-L-methionine <=> ATP + L-Methionine + H2O (R00177, EC 2.5.1.6). Catalysed by S-adenosylmethionine synthetase: OP10G_1188.
Step 2: S-Adenosyl-L-methionine => S-Adenosyl-L-homocysteine. S-Adenosyl-L-methionine + DNA cytosine <=> S-Adenosyl-L-homocysteine + 5-Methylcytosine in DNA (R04858, EC 2.1.1.37). Catalysed by DNA (cytosine-5)-methyltransferase 1: OP10G_3154.
Step 3: S-Adenosyl-L-homocysteine => L-Homocysteine. S-Adenosyl-L-homocysteine + H2O <=> Adenosine + L-Homocysteine (R00192, EC 3.13.2.1). Catalysed by adenosylhomocysteinase: OP10G_3540.
Step 4: L-Serine + L-Homocysteine => L-Cystathionine. Reaction R01290. No gene is listed for this step.

[Further reactions]
- S-Adenosyl-L-methionine => S-Adenosylmethioninamine. S-Adenosyl-L-methionine + H+ <=> S-Adenosylmethioninamine + CO2 (R00178, EC 4.1.1.50). Catalysed by S-adenosylmethionine decarboxylase: OP10G_0512.
- S-Adenosylmethioninamine => 5'-Methylthioadenosine. S-Adenosylmethioninamine + Putrescine <=> 5'-Methylthioadenosine + Spermidine (R01920, EC 2.5.1.16). Catalysed by spermidine synthase: OP10G_0487, OP10G_2868.
- 5'-Methylthioadenosine => S-Methyl-5-thio-D-ribose 1-phosphate. 5'-Methylthioadenosine + Orthophosphate <=> Adenine + S-Methyl-5-thio-D-ribose 1-phosphate (R01402, EC 2.4.2.28). Catalysed by 5'-methylthioadenosine phosphorylase: OP10G_0129.
- S-Methyl-5-thio-D-ribose 1-phosphate <=> S-Methyl-5-thio-D-ribulose 1-phosphate (R04420, EC 5.3.1.23). Catalysed by methylthioribose-1-phosphate isomerase: OP10G_2233.
- L-Cystathionine <=> L-Cysteine. L-Cystathionine + H2O <=> L-Cysteine + Ammonia + 2-Oxobutanoate (R01001, EC 4.4.1.1). Catalysed by cystathionine gamma-lyase: OP10G_3678.
- Methanethiol => L-Methionine. O-Acetyl-L-homoserine + Methanethiol <=> L-Methionine + Acetate (R00651, EC 2.5.1.49). Catalysed by O-acetylhomoserine (thiol)-lyase: OP10G_0983, OP10G_4014.
- 5'-S-Methyl-5'-thioinosine => S-Methyl-5-thio-D-ribose 1-phosphate. 5'-S-Methyl-5'-thioinosine + Orthophosphate <=> Hypoxanthine + S-Methyl-5-thio-D-ribose 1-phosphate (R09668, EC 2.4.2.44). Catalysed by 5'-methylthioinosine phosphorylase: OP10G_4351.
- S-Methyl-1-thio-D-xylulose 5-phosphate => 1-Deoxy-D-xylulose 5-phosphate. S-Methyl-1-thio-D-xylulose 5-phosphate + Glutathione <=> 1-Deoxy-D-xylulose 5-phosphate + S-(Methylsulfanyl)glutathione (R12946, EC 2.8.4.6). Catalysed by S-methyl-1-thioxylulose 5-phosphate methylthiotransferase: OP10G_0984.
- L-Homoserine => O-Acetyl-L-homoserine. Acetyl-CoA + L-Homoserine <=> CoA + O-Acetyl-L-homoserine (R01776, EC 2.3.1.31). Catalysed by homoserine O-acetyltransferase/O-succinyltransferase: OP10G_0049.
- O-Acetyl-L-homoserine => L-Homocysteine. O-Acetyl-L-homoserine + Hydrogen sulfide <=> L-Homocysteine + Acetate (R01287, EC 2.5.1.49). Catalysed by O-acetylhomoserine (thiol)-lyase: OP10G_0983, OP10G_4014.
- O-Acetyl-L-homoserine => L-Homocysteine. O-Acetyl-L-homoserine + Thiosulfate + Thioredoxin + H+ <=> L-Homocysteine + Sulfite + Thioredoxin disulfide + Acetate (R02026). Catalysed by cystathionine gamma-synthase: OP10G_1906; O-acetylhomoserine (thiol)-lyase: OP10G_0983, OP10G_4014.
- O-Acetyl-L-homoserine => L-Cystathionine. O-Acetyl-L-homoserine + L-Cysteine <=> L-Cystathionine + Acetate (R03217, EC 2.5.1.48). Catalysed by cystathionine gamma-synthase: OP10G_1906.
- O-Succinyl-L-homoserine => 2-Oxobutanoate. O-Succinyl-L-homoserine + H2O <=> 2-Oxobutanoate + Succinate + Ammonia (R00999, EC 2.5.1.48). Catalysed by cystathionine gamma-synthase: OP10G_1906.
- 2-Oxobutanoate <=> (S)-2-Aminobutanoate. (S)-2-Aminobutanoate + 2-Oxoglutarate <=> 2-Oxobutanoate + L-Glutamate (R10991, EC 2.6.1.42). Catalysed by branched-chain amino acid aminotransferase: OP10G_4677.
- O-Succinyl-L-homoserine => L-Homocysteine. O-Succinyl-L-homoserine + Hydrogen sulfide <=> L-Homocysteine + Succinate (R01288, EC 2.5.1.48). Catalysed by cystathionine gamma-synthase: OP10G_1906.
- L-Cysteine <=> Pyruvate. L-Cysteine + H2O <=> Hydrogen sulfide + Pyruvate + Ammonia (R00782, EC 4.4.1.1). Catalysed by cystathionine gamma-lyase: OP10G_3678.
- 3-Sulfino-L-alanine => 3-Sulfinylpyruvate. 3-Sulfino-L-alanine + 2-Oxoglutarate <=> 3-Sulfinylpyruvate + L-Glutamate (R02619, EC 2.6.1.1). Catalysed by aspartate aminotransferase: OP10G_2150.
- Mercaptopyruvate => 3-Mercaptolactate. 3-Mercaptolactate + NAD+ <=> Mercaptopyruvate + NADH + H+ (R03104, EC 1.1.1.27). Catalysed by L-lactate dehydrogenase: OP10G_2216.
- Mercaptopyruvate => Pyruvate. Mercaptopyruvate + Thioredoxin <=> Hydrogen sulfide + Pyruvate + Thioredoxin disulfide (R03105, EC 2.8.1.2). Catalysed by thiosulfate/3-mercaptopyruvate sulfurtransferase: OP10G_2518.
- L-Cysteine <=> Mercaptopyruvate. L-Cysteine + 2-Oxoglutarate <=> Mercaptopyruvate + Glutamate (R00896, EC 2.6.1.1). Catalysed by aspartate aminotransferase: OP10G_2150.
- L-Cysteate <=> 3-Sulfopyruvate. L-Cysteate + 2-Oxoglutarate <=> 3-Sulfopyruvate + L-Glutamate (R02433, EC 2.6.1.1). Catalysed by aspartate aminotransferase: OP10G_2150.
- D-Cysteine => Pyruvate. D-Cysteine + H2O <=> Hydrogen sulfide + Ammonia + Pyruvate (R01874, EC 4.4.1.15). Catalysed by D-cysteine desulfhydrase: OP10G_4047.
- L-Cystine => Thiocysteine. L-Cystine + H2O <=> Pyruvate + Ammonia + Thiocysteine (R02408, EC 4.4.1.1). Catalysed by cystathionine gamma-lyase: OP10G_3678.
- O-Phospho-L-serine <=> 3-Phosphonooxypyruvate. O-Phospho-L-serine + 2-Oxoglutarate <=> 3-Phosphonooxypyruvate + L-Glutamate (R04173, EC 2.6.1.52). Catalysed by phosphoserine aminotransferase: OP10G_2941.
- 3-Phosphonooxypyruvate <=> 3-Phospho-D-glycerate. 3-Phospho-D-glycerate + NAD+ <=> 3-Phosphonooxypyruvate + NADH + H+ (R01513, EC 1.1.1.95). Catalysed by D-3-phosphoglycerate dehydrogenase / 2-oxoglutarate reductase: OP10G_1022.
- O-Phospho-L-serine => L-Cysteine. O-Phospho-L-serine + Hydrogen sulfide <=> L-Cysteine + Orthophosphate (R07274, EC 2.5.1.47). Catalysed by cysteine synthase: OP10G_0959, OP10G_3683.
- L-Methionine S-oxide => L-Methionine. L-Methionine + Thioredoxin disulfide + H2O <=> L-Methionine S-oxide + Thioredoxin (R02025, EC 1.8.4.14). Catalysed by L-methionine (R)-S-oxide reductase: OP10G_3830.

[Compounds on the reference map, across all species]
S-Adenosyl-L-methionine; S-Adenosyl-L-homocysteine; Pyruvate; L-Alanine; L-Aspartate; Glutathione; Sulfate; L-Serine; L-Methionine; Sulfite; L-Cysteine; 2-Oxobutanoate; L-Homocysteine; 5'-Methylthioadenosine; 3-Phospho-D-glycerate; L-Homoserine; Hydrogen sulfide; Methanethiol; L-Aspartate 4-semialdehyde; L-Cystine; L-Cysteate; 3-Sulfino-L-alanine; D-Cysteine; Mercaptopyruvate; O-Acetyl-L-serine; O-Phospho-L-serine; O-Acetyl-L-homoserine; O-Phospho-L-homoserine; O-Succinyl-L-homoserine; S-Adenosylmethioninamine; 4-Methylthio-2-oxobutanoic acid; 1-Aminocyclopropane-1-carboxylate; L-Homocystine; Thiocysteine; Dehydroalanine; L-Cystathionine; (S)-2-Aminobutanoate; L-Methionine S-oxide; 4-Phospho-L-aspartate; 5-Methylthio-D-ribose; N-Formylmethionine; 3-Phosphonooxypyruvate; S-Inosyl-L-homocysteine; S-Ribosyl-L-homocysteine; S-Methyl-5-thio-D-ribose 1-phosphate; S-Methyl-5-thio-D-ribulose 1-phosphate; Nicotianamine; Aminoacyl-L-methionine; S-Glutathionyl-L-cysteine; 3-Sulfinylpyruvate; 3-Sulfopyruvate; 3-Mercaptolactate; S-Sulfo-L-cysteine; Ethylene; 3-(Methylthio)propanoate; Sulfur dioxide; 1-Deoxy-D-xylulose 5-phosphate; HSO3-; (S)-3-Sulfolactate; (2R)-3-Sulfolactate; 1,2-Dihydroxy-5-(methylthio)pent-1-en-3-one; 2,3-Diketo-5-methylthiopentyl-1-phosphate; 2-Hydroxy-3-keto-5-methylthiopentenyl-1-phosphate; N-Acyl-L-homoserine lactone; 5'-S-Methyl-5'-thioinosine; gamma-L-Glutamyl-L-2-aminobutyrate; Ophthalmate; S-Methyl-1-thio-D-xylulose 5-phosphate

This pathway is Cysteine and methionine metabolism - Fimbriimonas ginsengisoli.
KEGG pathway fgi00270
Class: Metabolism > Amino acid metabolism

Cysteine and methionine are sulfur-containing amino acids. Cysteine is synthesized from serine through different pathways in different organism groups. In bacteria and plants, cysteine is converted from serine (via acetylserine) by transfer of hydrogen sulfide. In animals, methionine-derived homocysteine is used as sulfur source and its condensation product with serine (cystathionine) is converted to cysteine. Cysteine is metabolized to pyruvate in multiple routes. Methionine is an essential amino acid, which animals cannot synthesize. In bacteria and plants, methionine is synthesized from aspartate. S-Adenosylmethionine (SAM), synthesized from methionine and ATP, is a methyl group donor in many important transfer reactions including DNA methylation for regulation of gene expression. SAM may also be used to regenerate methionine in the methionine salvage pathway.

[Modules complete in this genome]
- Cysteine biosynthesis, serine => cysteine (M00021)

[Related pathways]
- Glycolysis / Gluconeogenesis; Alanine, aspartate and glutamate metabolism; Glycine, serine and threonine metabolism; Valine, leucine and isoleucine biosynthesis; Glutathione metabolism; Pyruvate metabolism; Propanoate metabolism; Pantothenate and CoA biosynthesis; Terpenoid backbone biosynthesis; Sulfur metabolism
